Pbr021041.1 targets
Pyrus bretschneideri, PlantRegMap

Method: promoter motif matches that lie in conserved elements or pass the FunTFBS conservation filter

Targets with a functional binding site (FunTFBS) (41):
Pbr000027.1, Pbr000037.1, Pbr000348.1, Pbr002682.1, Pbr005900.1, Pbr006609.1, Pbr006878.1, Pbr007130.1, Pbr011336.1, Pbr011364.2, Pbr012507.1, Pbr013913.1, Pbr014411.1, Pbr014483.1, Pbr017702.1, Pbr017802.1, Pbr019365.1, Pbr019742.1, Pbr019875.1, Pbr021120.1, Pbr021973.1, Pbr022501.1, Pbr023228.1, Pbr023431.1, Pbr024993.1,
Pbr028308.1, Pbr029529.1, Pbr029858.1, Pbr032133.1, Pbr034701.1, Pbr034762.1, Pbr035136.1, Pbr035704.1, Pbr036797.1, Pbr037651.1, Pbr038687.1, Pbr040017.1, Pbr040056.1, Pbr041825.1, Pbr041926.1, Pbr042127.1

Targets with a motif in a conserved element (117):
Pbr016272.1 Pbr032834.1 Pbr026597.1 Pbr026455.1 Pbr030021.1 Pbr031410.1 Pbr031574.1 Pbr002559.1 Pbr014257.1 Pbr039156.1 Pbr040861.1 Pbr034912.1 Pbr011055.1 Pbr020238.1 Pbr041628.1 Pbr031595.1 Pbr028484.1 Pbr041033.1 Pbr003852.1 Pbr009745.1 Pbr009892.1 Pbr011490.1 Pbr021865.1 Pbr021270.1 Pbr030479.1
Pbr041275.2 Pbr020294.1 Pbr016779.1 Pbr012755.1 Pbr037180.1 Pbr023447.1 Pbr013554.1 Pbr013015.1 Pbr041715.1 Pbr018941.1 Pbr042371.1 Pbr009113.1 Pbr022686.1 Pbr019063.1 Pbr041294.1 Pbr011068.1 Pbr023963.1 Pbr018425.1 Pbr027481.1 Pbr036193.1 Pbr022202.1 Pbr019190.1 Pbr038177.1 Pbr021003.1 Pbr032244.1
Pbr007297.1 Pbr035879.1 Pbr038192.1 Pbr004416.3 Pbr002611.1 Pbr020926.1 Pbr039137.1 Pbr005160.1 Pbr041564.1 Pbr014960.1 Pbr040933.1 Pbr013518.1 Pbr034639.1 Pbr041695.1 Pbr028398.1 Pbr008628.1 Pbr039053.1 Pbr028137.1 Pbr041091.1 Pbr017537.1 Pbr020896.1 Pbr027070.1 Pbr019663.1 Pbr028976.1 Pbr036934.1
Pbr000931.1 Pbr003426.1 Pbr000613.1 Pbr008278.1 Pbr033294.1 Pbr008319.1 Pbr036735.1 Pbr038037.1 Pbr036583.1 Pbr014645.1 Pbr000398.1 Pbr008000.1 Pbr010956.1 Pbr029207.1 Pbr000703.1 Pbr028626.1 Pbr026903.1 Pbr009890.1 Pbr022663.1 Pbr039792.1 Pbr033902.1 Pbr023316.1 Pbr023245.1 Pbr001369.1 Pbr017807.1
Pbr042888.1 Pbr020367.1 Pbr015424.1 Pbr009422.1 Pbr013681.1 Pbr019675.1 Pbr018943.1 Pbr010298.1 Pbr001213.1 Pbr015921.1 Pbr009069.1 Pbr015767.1 Pbr032730.1 Pbr021006.1 Pbr000585.1 Pbr027110.1 Pbr016134.1
